# RNA processing > organelle machinery > pre-mRNA splicing > plastidial RNA splicing > group-II intron splicing > cPTH splicing factor

Organism: Punica granatum
Source: MapMan bin assignment (PLAZA 5.0)

Genes assigned to this bin (1):
- PGR083G1910

Identifier: 16.11.4.1.1.10
Parent bin: RNA processing > organelle machinery > pre-mRNA splicing > plastidial RNA splicing > group-II intron splicing
